Organism: Iodobacter ciconiae H11R3, genome GCF_003952345.1 (Betaproteobacteria); 6 of 8 orthologous groups of one pathway present.

- UbiE, Ubiquinone/menaquinone biosynthesis C-methylase UbiE/MenG (COG2226): EJO50_RS04405 (WP_125971834.1, 778 aa), EJO50_RS09050 (WP_125973490.1, 298 aa), EJO50_RS10685 (WP_125974038.1, 245 aa), EJO50_RS13370 (WP_125974947.1, 198 aa), EJO50_RS14740 (WP_125975414.1, 257 aa), EJO50_RS16185 (WP_125975896.1, 556 aa), EJO50_RS16760 (WP_125976089.1, 239 aa)
- BioF, 7-keto-8-aminopelargonate synthetase (COG0156; EC 2.3.1.47): EJO50_RS00430 (WP_125971061.1, 379 aa), EJO50_RS07530 (WP_125972950.1, 400 aa)
- BioA, Adenosylmethionine-8-amino-7-oxononanoate aminotransferase (COG0161; EC 2.6.1.62): EJO50_RS10100 (WP_125973835.1, 447 aa), EJO50_RS12015 (WP_125974467.1, 461 aa)
- BioD, Dethiobiotin synthetase (COG0132; EC 6.3.3.3): EJO50_RS09045 (WP_233702022.1, 239 aa)
- BioB, Biotin synthase (COG0502; EC 2.8.1.6): EJO50_RS05690 (WP_125976314.1, 330 aa)
- BirA2, Biotin-protein ligase (COG0340; EC 6.3.4.15): EJO50_RS01225 (WP_125971201.1, 321 aa)
Not found in this genome: CypX (COG2124), BioW (COG1424)

Pathway or system: Biotin biosynthesis.
